Glycolysis in Rothia kristinae

Class: Carbohydrate degradation. Proteins placed by automatic annotation (unreviewed entries).

Sub-pathway: D-glyceraldehyde 3-phosphate and glycerone phosphate from D-glucose
Step 2 of 4: glucose-6-phosphate isomerase (EC 5.3.1.9). Genes: pgi (AN277_0201315, A0A199NUY3)
  alpha-D-glucose 6-phosphate = beta-D-fructose 6-phosphate [RHEA:11816]
Step 3 of 4: 6-phosphofructokinase (EC 2.7.1.11). Genes: pfkA (AN277_0202180, A0A199NUL1)
  beta-D-fructose 6-phosphate + ATP = beta-D-fructose 1,6-bisphosphate + ADP + H(+) [RHEA:16109]
Step 4 of 4: fructose-bisphosphate aldolase (EC 4.1.2.13). Genes: AN277_0202780 (A0A147EBH7)
  beta-D-fructose 1,6-bisphosphate = D-glyceraldehyde 3-phosphate + dihydroxyacetone phosphate [RHEA:14729]

Sub-pathway: D-glyceraldehyde 3-phosphate from glycerone phosphate
Step 1 of 1: triose-phosphate isomerase (EC 5.3.1.1). Genes: tpiA (AN277_0206930, A0A199P9S3)
  D-glyceraldehyde 3-phosphate = dihydroxyacetone phosphate [RHEA:18585]

Sub-pathway: pyruvate from D-glyceraldehyde 3-phosphate
Step 2 of 5: phosphoglycerate kinase (EC 2.7.2.3). Genes: pgk (AN277_0206925, A0A199NT54)
  (2R)-3-phosphoglycerate + ATP = (2R)-3-phospho-glyceroyl phosphate + ADP [RHEA:14801]
Step 3 of 5: phosphoglycerate mutase (2,3-diphosphoglycerate-dependent) (EC 5.4.2.11); phosphoglycerate mutase (2,3-diphosphoglycerate-independent) (EC 5.4.2.12). Genes: gpmA (AN277_0206665, A0A199PBJ3)
  (2R)-2-phosphoglycerate = (2R)-3-phosphoglycerate [RHEA:15901]
Step 4 of 5: phosphopyruvate hydratase (EC 4.2.1.11). Genes: eno (AN277_0200410, A0A199NVX9)
  (2R)-2-phosphoglycerate = phosphoenolpyruvate + H2O [RHEA:10164]
Step 5 of 5: pyruvate kinase (EC 2.7.1.40). Genes: AN277_0204750 (A0A147E9D0)
  pyruvate + ATP = phosphoenolpyruvate + ADP + H(+) [RHEA:18157]
